1D-myo-inositol hexakisphosphate biosynthesis V (from Ins(1,3,4)P3) in Chordaria linearis
Subsystem of 16bestgem Chordaria linearis, a genome-scale metabolic model of Chordaria linearis. It holds 5 reactions and 7 genes.

1. ATP:1D-myo-inositol-1,3,4-trisphosphate 6-phosphotransferase (2.7.1.133-RXN)
   D-myo-inositol (1,3,4)-trisphosphate + ATP => H+ + D-myo-inositol (1,3,4,6)-tetrakisphosphate + ADP  (cytosol)
   Genes: (C_linearis_contig26_6684_1) or (C_linearis_contig61_13382_1) or (C_linearis_contig33_8641_1) or (C_linearis_contig36_9205_1)

2. ATP:1D-myo-inositol-1,3,4,6-tetrakisphosphate 5-phosphotransferase (2.7.1.140-RXN)
   D-myo-inositol (1,3,4,6)-tetrakisphosphate + ATP => ADP + H+ + D-myo-inositol 1,3,4,5,6-pentakisphosphate  (cytosol)
   Genes: C_linearis_contig11_1171_1

3. ATP:1D-myo-inositol 1,3,4,5,6-pentakisphosphate 2-phosphotransferase (RXN-7163)
   ATP + D-myo-inositol 1,3,4,5,6-pentakisphosphate => ADP + phytate + H+  (cytosol)
   Genes: (C_linearis_contig20_5170_1) or (C_linearis_contig34_8851_1)

4. ATP:1D-myo-inositol-1,3,4-trisphosphate 5-phosphotransferase (2.7.1.139-RXN)
   D-myo-inositol (1,3,4)-trisphosphate + ATP <=> H+ + D-myo-inositol (1,3,4,5)-tetrakisphosphate + ADP  (cytosol)
   Genes: (C_linearis_contig26_6684_1) or (C_linearis_contig61_13382_1) or (C_linearis_contig33_8641_1) or (C_linearis_contig36_9205_1)

5. inositol-1,3,4,5-triphosphate 6-kinase, nucleus (RXN-7184)
   D-myo-inositol (1,3,4,5)-tetrakisphosphate + ATP => H+ + D-myo-inositol 1,3,4,5,6-pentakisphosphate + ADP  (cytosol)
   Genes: C_linearis_contig11_1171_1

Genes: C_linearis_contig26_6684_1, C_linearis_contig61_13382_1, C_linearis_contig33_8641_1, C_linearis_contig36_9205_1, C_linearis_contig11_1171_1, C_linearis_contig20_5170_1, C_linearis_contig34_8851_1